Glycolate biosynthesis in Grimontia hollisae CIP 101886

Class: Organic acid metabolism. Proteins placed by automatic annotation (unreviewed entries).

Sub-pathway: glycolate from 2-phosphoglycolate
Step 1 of 1: phosphoglycolate phosphatase (EC 3.1.3.18). Genes: VHA_000394 (D0I3S9)
  2-phosphoglycolate + H2O = glycolate + phosphate [RHEA:14369]
